TCA cycle in Weeksella virosa DSM 16922

Genome GCF_000189415.1 (Bacteroidota); 9 of 16 orthologous groups present.

- GltA, Citrate synthase (COG0372; EC 2.3.3.16): WEEVI_RS07800 (WP_013598603.1, 427 aa)
- AcnA, Aconitase A (COG1048; EC 4.2.1.3): WEEVI_RS01915 (WP_013597491.1, 925 aa), WEEVI_RS06450 (WP_013598349.1, 754 aa)
- IcdM, Isocitrate dehydrogenase (COG2838; EC 1.1.1.42): WEEVI_RS06100 (WP_013598285.1, 738 aa)
- SucA, 2-oxoglutarate dehydrogenase complex, dehydrogenase (E1) component (COG0567; EC 1.2.4.2): WEEVI_RS02445 (WP_041942043.1, 914 aa)
- SucD, Succinyl-CoA synthetase, alpha subunit (COG0074; EC 6.2.1.5): WEEVI_RS02515 (WP_013597607.1, 289 aa)
- SucC, Succinyl-CoA synthetase, beta subunit (COG0045; EC 6.2.1.5): WEEVI_RS03430 (WP_013597781.1, 396 aa)
- SdhA, Succinate dehydrogenase, flavoprotein subunit (COG1053; EC 1.3.5.1): WEEVI_RS02390 (WP_013597581.1, 671 aa)
- SdhB/FrdB, Succinate dehydrogenase, Fe-S protein subunit (COG0479; EC 1.3.5.1): WEEVI_RS02385 (WP_013597580.1, 258 aa)
- FumC, Fumarase hydratase, class II (COG0114; EC 4.2.1.2): WEEVI_RS09600 (WP_013598945.1, 465 aa)
Not found in this genome: AcnB (COG1049), Icd (COG0538), LeuB (COG0473), TtdA (COG1951), FumA (COG1838), Mdh (COG0039), AllD (COG2055)
